A KEGG organism pathway
Organism: Legionella jordanis (Prokaryotes > Bacteria > other Gammaproteobacteria > Legionella)
Genes are placed on KEGG's reference pathway by orthology. The organism may not use every step.

[Reactions]
Nitric oxide => Nitrous oxide. 2 Nitric oxide + 2 Ferrocytochrome c + 2 H+ <=> Nitrous oxide + 2 Ferricytochrome c + H2O (R00294, EC 1.7.2.5). Catalysed by nitric oxide reductase subunit B: norB (NCTC11533_01152).
Ammonia => L-Glutamine. ATP + L-Glutamate + Ammonia <=> ADP + Orthophosphate + L-Glutamine (R00253, EC 6.3.1.2). Catalysed by glutamine synthetase: glnA_1 (NCTC11533_01290), glnA_2 (NCTC11533_02235).
L-Glutamate <=> Ammonia. L-Glutamate + NAD+ + H2O <=> 2-Oxoglutarate + Ammonia + NADH + H+ (R00243, EC 1.4.1.2). Catalysed by glutamate dehydrogenase: gdhB (NCTC11533_01510).
CO2 => HCO3-. HCO3- + H+ <=> CO2 + H2O (R10092, EC 4.2.1.1). Catalysed by carbonic anhydrase: icfA (NCTC11533_00415), cynT_1 (NCTC11533_00724), cynT_2 (NCTC11533_02439).
2-Nitropropane => Nitrite. Ethylnitronate + Oxygen + Reduced FMN <=> Acetaldehyde + Nitrite + FMN + H2O (R00025, EC 1.13.12.16). Catalysed by nitronate monooxygenase: NCTC11533_02066.

The pathway described above: Nitrogen metabolism - Legionella jordanis
KEGG pathway ljr00910
Class: Metabolism > Energy metabolism
